Organism: Aminicella lysinilytica. Proteins placed by automatic annotation (unreviewed entries).

Sub-pathway: 1-deoxy-D-xylulose 5-phosphate from D-glyceraldehyde 3-phosphate and pyruvate
Step 1 of 1: 1-deoxy-D-xylulose-5-phosphate synthase (EC 2.2.1.7). Genes: dxs (EV211_10634, A0A4R6Q8R2)
  D-glyceraldehyde 3-phosphate + pyruvate + H(+) = 1-deoxy-D-xylulose 5-phosphate + CO2 [RHEA:12605]

Pathway: 1-deoxy-D-xylulose 5-phosphate biosynthesis (metabolic intermediate biosynthesis) in Aminicella lysinilytica.
